L-isoleucine biosynthesis in Corynebacterium pyruviciproducens ATCC BAA-1742

Class: Amino-acid biosynthesis. Proteins placed by automatic annotation (unreviewed entries).

Sub-pathway: 2-oxobutanoate from L-threonine
Step 1 of 1: threonine ammonia-lyase (EC 4.3.1.19). Genes: ilvA (HMPREF1219_00929, S3A0X4)
  L-threonine = 2-oxobutanoate + NH4(+) [RHEA:22108]

Sub-pathway: L-isoleucine from 2-oxobutanoate
Step 1 of 4: acetolactate synthase (EC 2.2.1.6). Genes: HMPREF1219_00395 (S2Z1K6), HMPREF1219_00396 (S3A2Y2)
  2 pyruvate + H(+) = (2S)-2-acetolactate + CO2 [RHEA:25249]
Step 2 of 4: ketol-acid reductoisomerase (NADP(+)) (EC 1.1.1.86); ketol-acid reductoisomerase [NAD(P)(+)] (EC 1.1.1.383). Genes: ilvC (HMPREF1219_00397, S2Z8F9)
  (2R)-2,3-dihydroxy-3-methylbutanoate + NADP(+) = (2S)-2-acetolactate + NADPH + H(+) [RHEA:22068]
  (2R,3R)-2,3-dihydroxy-3-methylpentanoate + NADP(+) = (S)-2-ethyl-2-hydroxy-3-oxobutanoate + NADPH + H(+) [RHEA:13493]
Step 3 of 4: dihydroxy-acid dehydratase (EC 4.2.1.9). Genes: ilvD (HMPREF1219_00393, S2Z2D2)
  (2R)-2,3-dihydroxy-3-methylbutanoate = 3-methyl-2-oxobutanoate + H2O [RHEA:24809]
  (2R,3R)-2,3-dihydroxy-3-methylpentanoate = (S)-3-methyl-2-oxopentanoate + H2O [RHEA:27694]
Step 4 of 4: branched-chain-amino-acid transaminase (EC 2.6.1.42). Genes: HMPREF1219_01000 (S2YZQ3)
  L-leucine + 2-oxoglutarate = 4-methyl-2-oxopentanoate + L-glutamate [RHEA:18321]
  L-valine + 2-oxoglutarate = 3-methyl-2-oxobutanoate + L-glutamate [RHEA:24813]
  L-isoleucine + 2-oxoglutarate = (S)-3-methyl-2-oxopentanoate + L-glutamate [RHEA:24801]
